One subsystem of Gut microbiome atlas model msp_1281, a genome-scale metabolic model of unclassified Elusimicrobia (metagenomic species pangenome msp_1281): 18 reactions.
The model file names no subsystems; reactions are grouped by the subsystem or pathway that their identifiers have in BiGG, VMH, KEGG or MetaCyc, so a group may be only a fragment of its pathway.

1. L-Tyrosine:tRNA(Tyr) ligase (AMP-forming), EC 6.1.1.1
   ATP + H+ + L-Tyrosine + tRNA(Tyr) => PPi + AMP + L-Tyrosyl-tRNA(Tyr)  (cytosol)

2. L-Alanine:tRNA(Ala) ligase (AMP-forming), EC 6.1.1.7
   ATP + L-Alanine + H+ + tRNA(Ala) => PPi + AMP + L-Alanyl-tRNA  (cytosol)

3. L-Arginine:tRNA(Arg) ligase (AMP-forming), EC 6.1.1.19
   ATP + L-Arginine + H+ + tRNA(Arg) => PPi + AMP + L-Arginyl-tRNA  (cytosol)

4. L-Asparagine:tRNA(Asn) ligase (AMP-forming), EC 6.1.1.22
   ATP + H+ + L-Asparagine + tRNA(Asn) => PPi + AMP + Asn-tRNA(Asn)  (cytosol)

5. L-Cysteine:tRNA(Cys) ligase (AMP-forming), EC 6.1.1.16
   ATP + H+ + L-Cysteine + tRNA(Cys) => PPi + AMP + L-Cysteinyl-tRNA(Cys)  (cytosol)

6. L-Glutamine:tRNA(Gln) ligase (AMP-forming), EC 6.1.1.18
   ATP + L-Glutamine + H+ + tRNA(Gln) => PPi + AMP + Gln-tRNA(Gln)  (cytosol)

7. Glycine:tRNA(Gly) ligase (AMP-forming), EC 6.1.1.14
   ATP + Glycine + H+ + tRNA(Gly) => PPi + AMP + Glycyl-tRNA(Gly)  (cytosol)

8. L-Histidine:tRNA(His) ligase (AMP-forming), EC 6.1.1.21
   ATP + H+ + L-Histidine + tRNA(His) => PPi + AMP + L-Histidyl-tRNA(His)  (cytosol)

9. L-Isoleucine:tRNA(Ile) ligase (AMP-forming), EC 6.1.1.5
   ATP + H+ + L-Isoleucine + tRNA(Ile) => PPi + AMP + L-Isoleucyl-tRNA(Ile)  (cytosol)

10. L-Leucine:tRNA(Leu) ligase (AMP-forming), EC 6.1.1.4
   ATP + H+ + L-Leucine + tRNA(Leu) => PPi + AMP + L-Leucyl-tRNA  (cytosol)

11. L-Methionine:tRNAMet ligase (AMP-forming), EC 6.1.1.10
   ATP + L-Methionine + H+ + tRNA(Met) => PPi + AMP + L-Methionyl-tRNA  (cytosol)

12. L-Phenylalanine:tRNA(Ala) ligase (AMP-forming), EC 6.1.1.20
   ATP + L-Phenylalanine + H+ + tRNA(Phe) => PPi + AMP + L-Phenylalanyl-tRNA(Phe)  (cytosol)

13. L-Proline:tRNA(Pro) ligase (AMP-forming), EC 6.1.1.15
   ATP + H+ + L-Proline + tRNA(Pro) => PPi + AMP + L-Prolyl-tRNA(Pro)  (cytosol)

14. L-Serine:tRNA(Ser) ligase (AMP-forming), EC 6.1.1.11
   ATP + L-Serine + tRNA(Ser) => PPi + AMP + L-Seryl-tRNA(Ser)  (cytosol)

15. L-Threonine:tRNA(Thr) ligase (AMP-forming), EC 6.1.1.3
   ATP + L-Threonine + tRNA(Thr) => PPi + AMP + L-Threonyl-tRNA(Thr)  (cytosol)

16. L-Tryptophan -tRNA(Trp) ligase (AMP-forming), EC 6.1.1.2
   ATP + L-Tryptophan + H+ + tRNA(Trp) => PPi + AMP + L-Tryptophanyl-tRNA(Trp)  (cytosol)

17. L-Valine:tRNAVal ligase (AMP-forming), EC 6.1.1.9
   ATP + H+ + L-Valine + tRNA(Val) => PPi + AMP + L-Valyl-tRNA(Val)  (cytosol)

18. L-Aspartate:tRNA(Asp) ligase (AMP-forming), EC 6.1.1.12, 6.1.1.23
   ATP + L-Aspartate + H+ + tRNA(Asp) => PPi + AMP + L-Aspartyl-tRNA(Asp)  (cytosol)

Subsystem: Aminoacyl-tRNA biosynthesis